One subsystem of EMBL GEMs Sphingopyxis alaskensis RB2256, a genome-scale metabolic model of Sphingopyxis alaskensis RB2256: 31 reactions and 26 genes.
The model file names no subsystems; reactions are grouped by the subsystem or pathway that their identifiers have in BiGG, VMH, KEGG or MetaCyc, so a group may be only a fragment of its pathway.

1. Acetylornithine deacetylase, EC 3.5.1.16
   N2-Acetyl-L-ornithine + H2O => Acetate + Ornithine  (cytosol)
   Genes: WP_011540532.1

2. Ornithine carbamoyltransferase, EC 2.1.3.3
   Carbamoyl phosphate + Ornithine <=> L-Citrulline + H+ + Phosphate  (cytosol)
   Genes: WP_011541652.1

3. Argininosuccinate synthase, EC 6.3.4.5
   L-Aspartate + ATP + L-Citrulline => AMP + N(omega)-(L-Arginino)succinate + H+ + Diphosphate  (cytosol)
   Genes: WP_011540807.1

4. Argininosuccinate lyase, EC 4.3.2.1
   N(omega)-(L-Arginino)succinate <=> L-Arginine + Fumarate  (cytosol)
   Genes: WP_041382924.1

5. Arginine succinyltransferase, EC 2.3.1.109
   L-Arginine + Succinyl-CoA => Coenzyme A + H+ + N2-Succinyl-L-arginine  (cytosol)
   Genes: WP_041383232.1

6. Succinylarginine dihydrolase, EC 3.5.3.23
   2 H+ + 2 H2O + N2-Succinyl-L-arginine => CO2 + 2 Ammonium + N2-Succinyl-L-ornithine  (cytosol)
   Genes: WP_011541653.1 or WP_011542229.1

7. Succinylornithine transaminase, EC 2.6.1.81
   2-Oxoglutarate + N2-Succinyl-L-ornithine => L-Glutamate + N2-Succinyl-L-glutamate 5-semialdehyde  (cytosol)
   Genes: WP_011541653.1 or WP_011542229.1

8. N-acetylglutamate synthase, EC 2.3.1.1
   Acetyl-CoA + L-Glutamate => N-Acetyl-L-glutamate + Coenzyme A + H+  (cytosol)
   Genes: WP_011540471.1

9. Acetylglutamate kinase, EC 2.7.2.8
   N-Acetyl-L-glutamate + ATP => N-Acetyl-L-glutamyl 5-phosphate + ADP  (cytosol)
   Genes: WP_041384209.1

10. N-acetyl-g-glutamyl-phosphate reductase, EC 1.2.1.38
   N-Acetyl-L-glutamate 5-semialdehyde + Nicotinamide adenine dinucleotide phosphate + Phosphate <=> N-Acetyl-L-glutamyl 5-phosphate + H+ + Nicotinamide adenine dinucleotide phosphate - reduced  (cytosol)
   Genes: WP_011541022.1

11. Acetylornithine transaminase, EC 2.6.1.11
   N2-Acetyl-L-ornithine + 2-Oxoglutarate <=> N-Acetyl-L-glutamate 5-semialdehyde + L-Glutamate  (cytosol)
   Genes: WP_011541653.1

12. N-acetylornithine deacetylase
   N-Acetyl-L-glutamate 5-semialdehyde + H2O => Acetate + L-Glutamate 5-semialdehyde  (cytosol)
   Genes: WP_011540532.1

13. L-glutamate 5-semialdehyde dehydratase (spontaneous)
   L-Glutamate 5-semialdehyde => 1-Pyrroline-5-carboxylate + H+ + H2O  (cytosol)
   Genes: none (spontaneous)

14. 1-pyrroline-5-carboxylate dehydrogenase, EC 1.5.1.12
   1-Pyrroline-5-carboxylate + 2 H2O + Nicotinamide adenine dinucleotide => L-Glutamate + H+ + Nicotinamide adenine dinucleotide - reduced  (cytosol)
   Genes: WP_011543043.1

15. Glutamate 5-kinase, EC 2.7.2.11
   ATP + L-Glutamate => ADP + L-Glutamate 5-phosphate  (cytosol)
   Genes: WP_011542504.1

16. Glutamate-5-semialdehyde dehydrogenase, EC 1.2.1.41
   L-Glutamate 5-phosphate + H+ + Nicotinamide adenine dinucleotide phosphate - reduced => L-Glutamate 5-semialdehyde + Nicotinamide adenine dinucleotide phosphate + Phosphate  (cytosol)
   Genes: WP_011540892.1

17. Pyrroline-5-carboxylate reductase, EC 1.5.1.2
   1-Pyrroline-5-carboxylate + 2 H+ + Nicotinamide adenine dinucleotide phosphate - reduced => Nicotinamide adenine dinucleotide phosphate + L-Proline  (cytosol)
   Genes: WP_011540386.1

18. Proline dehydrogenase, EC 1.5.99.8
   Flavin adenine dinucleotide oxidized + L-Proline => 1-Pyrroline-5-carboxylate + Flavin adenine dinucleotide reduced + H+  (cytosol)
   Genes: WP_011543043.1

19. Pyrroline-5-carboxylate reductase(nadh), EC 1.5.99.8
   1-Pyrroline-5-carboxylate + 2 H+ + Nicotinamide adenine dinucleotide - reduced => Nicotinamide adenine dinucleotide + L-Proline  (cytosol)
   Genes: WP_011540386.1

20. Succinylglutamic semialdehyde dehydrogenase, EC 1.2.1.71
   H2O + Nicotinamide adenine dinucleotide + N2-Succinyl-L-glutamate 5-semialdehyde => 2 H+ + Nicotinamide adenine dinucleotide - reduced + N2-Succinyl-L-glutamate  (cytosol)
   Genes: WP_011541083.1

21. Succinylglutamate desuccinylase, EC 3.5.1.96
   H2O + N2-Succinyl-L-glutamate => L-Glutamate + Succinate  (cytosol)

22. Ornithine Decarboxylase, EC 4.1.1.17
   H+ + Ornithine => CO2 + Putrescine  (cytosol)
   Genes: WP_011541498.1

23. Putrescine Transaminase, EC 2.6.1.82
   2-Oxoglutarate + Putrescine => 4-Aminobutanal + L-Glutamate  (cytosol)

24. Aminobutyraldehyde dehydrogenase, EC 1.2.1.3
   4-Aminobutanal + H2O + Nicotinamide adenine dinucleotide => 4-Aminobutanoate + 2 H+ + Nicotinamide adenine dinucleotide - reduced  (cytosol)
   Genes: WP_011541177.1

25. 4-aminobutyrate transaminase, EC 2.6.1.19
   4-Aminobutanoate + 2-Oxoglutarate => L-Glutamate + Succinic semialdehyde  (cytosol)
   Genes: WP_011541420.1 or WP_011541653.1

26. Succinate-semialdehyde dehydrogenase (NAD), EC 1.2.1.24
   H2O + Nicotinamide adenine dinucleotide + Succinic semialdehyde => 2 H+ + Nicotinamide adenine dinucleotide - reduced + Succinate  (cytosol)
   Genes: WP_011542401.1

27. Succinate-semialdehyde dehydrogenase (NADP), EC 1.2.1.79
   H2O + Nicotinamide adenine dinucleotide phosphate + Succinic semialdehyde => 2 H+ + Nicotinamide adenine dinucleotide phosphate - reduced + Succinate  (cytosol)
   Genes: WP_011540470.1 or WP_011542401.1

28. Ornithine transaminase, EC 2.6.1.13
   2-Oxoglutarate + Ornithine => L-Glutamate + L-Glutamate 5-semialdehyde  (cytosol)
   Genes: WP_011541653.1

29. Agmatinase, EC 3.5.3.11
   Agmatine + H2O => Putrescine + Urea  (cytosol)
   Genes: WP_011542016.1

30. Aminopeptidase (pro-gly)
   H2O + L-Prolinylglycine => Glycine + L-Proline  (cytosol)
   Genes: WP_011540787.1 or WP_011541024.1 or WP_011542054.1

31. Carbamoyl-phosphate synthase (glutamine-hydrolysing), EC 6.3.5.5
   2 ATP + L-Glutamine + H2O + Bicarbonate => 2 ADP + Carbamoyl phosphate + L-Glutamate + 2 H+ + Phosphate  (cytosol)
   Genes: WP_011541288.1 or WP_011541290.1 or (WP_011541288.1 and WP_011541290.1)

Genes: WP_011541420.1, WP_011541653.1, WP_011541177.1, WP_041384209.1, WP_011540471.1, WP_011540532.1, WP_011542016.1, WP_011541022.1, WP_011540787.1, WP_011541024.1, WP_011542054.1, WP_041382924.1, WP_011540807.1, WP_041383232.1, WP_011541288.1, WP_011541290.1, WP_011540892.1, WP_011542504.1, WP_011541652.1, WP_011541498.1, WP_011543043.1, WP_011540386.1, WP_011542229.1, WP_011541083.1, WP_011542401.1, WP_011540470.1

Subsystem: Arginine and proline metabolism